1,4-dihydroxy-2-naphthoate biosynthesis in Mobiluncus curtisii ATCC 43063

Class: Quinol/quinone metabolism. Proteins placed by automatic annotation (unreviewed entries).

Sub-pathway: 1,4-dihydroxy-2-naphthoate from chorismate
Step 2 of 7: 2-succinyl-5-enolpyruvyl-6-hydroxy-3-cyclohexene-1-carboxylic-acid synthase (EC 2.2.1.9). Genes: menD (HMPREF0573_10982, D6ZKQ2)
  isochorismate + 2-oxoglutarate + H(+) = 5-enolpyruvoyl-6-hydroxy-2-succinyl-cyclohex-3-ene-1-carboxylate + CO2 [RHEA:25593]
Step 6 of 7: 1,4-dihydroxy-2-naphthoyl-CoA synthase (EC 4.1.3.36). Genes: menB (HMPREF0573_10976, D6ZKP6)
  2-succinylbenzoyl-CoA + H(+) = 1,4-dihydroxy-2-naphthoyl-CoA + H2O [RHEA:26562]
